1-deoxy-D-xylulose 5-phosphate biosynthesis in [Clostridium] scindens ATCC 35704

Class: Metabolic intermediate biosynthesis. Proteins placed by automatic annotation (unreviewed entries).

Sub-pathway: 1-deoxy-D-xylulose 5-phosphate from D-glyceraldehyde 3-phosphate and pyruvate
Step 1 of 1: 1-deoxy-D-xylulose-5-phosphate synthase (EC 2.2.1.7). Genes: dxs_4 (HDCHBGLK_03107, B0NAG0)
  D-glyceraldehyde 3-phosphate + pyruvate + H(+) = 1-deoxy-D-xylulose 5-phosphate + CO2 [RHEA:12605]
